Riboflavin biosynthesis in Desulforamulus ferrireducens

Class: Cofactor biosynthesis. Proteins placed by automatic annotation (unreviewed entries).

Sub-pathway: 2-hydroxy-3-oxobutyl phosphate from D-ribulose 5-phosphate
Step 1 of 1: 3,4-dihydroxy-2-butanone-4-phosphate synthase (EC 4.1.99.12); GTP cyclohydrolase II (EC 3.5.4.25). Genes: ribBA (B0537_10460, A0A1S6IXG4)
  D-ribulose 5-phosphate = (2S)-2-hydroxy-3-oxobutyl phosphate + formate + H(+) [RHEA:18457]
  GTP + 4 H2O = 2,5-diamino-6-hydroxy-4-(5-phosphoribosylamino)-pyrimidine + formate + 2 phosphate + 3 H(+) [RHEA:23704]

Sub-pathway: 5-amino-6-(D-ribitylamino)uracil from GTP
Step 2 of 4: diaminohydroxyphosphoribosylaminopyrimidine deaminase (EC 3.5.4.26); 5-amino-6-(5-phosphoribosylamino)uracil reductase (EC 1.1.1.193). Genes: B0537_10470 (A0A1S6IXJ4)
  2,5-diamino-6-hydroxy-4-(5-phosphoribosylamino)-pyrimidine + H2O + H(+) = 5-amino-6-(5-phospho-D-ribosylamino)uracil + NH4(+) [RHEA:21868]
  5-amino-6-(5-phospho-D-ribitylamino)uracil + NADP(+) = 5-amino-6-(5-phospho-D-ribosylamino)uracil + NADPH + H(+) [RHEA:17845]

Sub-pathway: riboflavin from 2-hydroxy-3-oxobutyl phosphate and 5-amino-6-(D-ribitylamino)uracil
Step 1 of 2: 6,7-dimethyl-8-ribityllumazine synthase (EC 2.5.1.78). Genes: ribH (B0537_10455, A0A1S6IXJ2)
  (2S)-2-hydroxy-3-oxobutyl phosphate + 5-amino-6-(D-ribitylamino)uracil = 6,7-dimethyl-8-(1-D-ribityl)lumazine + phosphate + 2 H2O + H(+) [RHEA:26152]
